Organism: Syntrophotalea acetylenivorans. Proteins placed by automatic annotation (unreviewed entries).

Other members. Genes: lspA (A7E78_04465, A0A1L3GMJ9), lspA (A7E78_04390, A0A1L3GT30), lspA (A7E78_13525, A0A1L3GT61)

Pathway: lipoprotein biosynthesis (signal peptide cleavage) (protein modification) in Syntrophotalea acetylenivorans.
